Organism: Martinezella multihospitum. Proteins placed by automatic annotation (unreviewed entries).

Other members. Genes: GA0061103_1395 (A0A1C3U2F9)

Pathway: nitrate reduction (assimilation) (nitrogen metabolism) in Martinezella multihospitum.
